EMBL GEMs Chromohalobacter salexigens DSM 3043: Folate biosynthesis
Organism: Chromohalobacter salexigens DSM 3043
3 reactions and 2 genes.
The model file names no subsystems; reactions are grouped by the subsystem or pathway that their identifiers have in BiGG, VMH, KEGG or MetaCyc, so a group may be only a fragment of its pathway.

reaction | equation | compartment | EC | gene rule | PMID
DHNPA_1: Dihydroneopterin aldolase | Dihydroneopterin → Glycolaldehyde + 2 Amino 4 hydroxy 6 hydroxymethyl 7 8 dihydropteridine | cytosol | - | - | -
DHPS: Dihydropteroate synthase | 4-Aminobenzoate + 2 Amino 4 hydroxy 6 hydroxymethyl 7 8 dihydropteridine → Dihydropteroate + H2O | cytosol | - | folP [WP_011508370_1] | -
PABB | Chorismate + Ammonium → 4-amino-4-deoxychorismate + H2O | cytosol | 2.6.1.85 | pabB [WP_011507717_1] | -

Genes: folP, pabB